# Chorismate Biosynthesis (PW414264)

Organism: Methylococcus capsulatus
Category: Metabolic
Propagated by homology from PW000816

## Reactions among these elements
1. 3-deoxy-D-arabino-heptulosonate-7-phosphate => Phosphate + 3-Dehydroquinate; enzyme: 3-dehydroquinate synthase
2. Shikimic acid + Adenosine triphosphate => shikimate 3-phosphate + Adenosine diphosphate + Hydrogen Ion; enzyme: shikimate kinase

## Proteins
Phospho-2-dehydro-3-deoxyheptonate aldolase; 3-dehydroquinate synthase; Shikimate kinase; 3-phosphoshikimate 1-carboxyvinyltransferase; Shikimate dehydrogenase (NADP(+))

## Genes in the diagram
aroB, MCNOR_3033, aroK, aroA, ftsK, aroE

## Compounds and other labels in the diagram
3-Dehydroquinate; 3-dehydroshikimate; 3-deoxy-D-arabino-heptulosonate-7-phosphate; 5-enolpyruvyl-shikimate 3-phosphate; Adenosine diphosphate; Adenosine triphosphate; Chorismate; D-Erythrose 4-phosphate; Hydrogen Ion; NADP; NADPH; Phosphate; Phosphoenolpyruvic acid; Quinate; shikimate 3-phosphate; Shikimic acid; Water

## Description
Chorismate is an intermediate in tyrosine, phenylalanine and tryptophan synthesis and a precursor for folic acid, ubiquinone, enterochelin and menaquinone. Three enzymes catalyze the first step in chorismate biosynthesis. Synthesis may be reduced by feedback inhibition of tyrosine, phenylalanine and tryptophan to the enzymes. The biosynthesis of chorismate starts with D-Erythrose-4-phosphate getting transformed into 3-deoxy-D-arabino-heptulosonate-7-phosphate through a phospho-2-dehydro-3-deoxyheptonate aldolase. This is followed by a 3-dehydroquinate synthase converting the 3-deoxy-D-arabino-heptulosonate-7-phosphate into a 3-dehydroquinate which in turn is conveted to 3-dehydroshikimate through a 3-dehydroquinate dehydratase. At this point 3-dehydroshikimate can be turned into Shikimic acid through 2 different reactions involving Quinate/shikimate dehydrogenase and shikimate dehydrogenase 2. Shikimic acid is phosphorylated by Shikimate kinase 2 into shikimate 3-phosphate. Shikimate 3- phophate and a phosphoenolpyruvic acid are then joined through a 3-phosphoshikimate 1-carboxyvinyltransferase to produce a 5-enoylpyruvyl-shikimate 3-phosphate while releasing a phosphate. This in turn produces our final product Chorismate through a chorismate synthase.